A KEGG organism pathway
Organism: Pseudosulfitobacter sp. DSM 107133
The steps and any description are KEGG's general ones. This genome's genes are matched to them by orthology.
Only part of this genome's gene assignments is listed here.

Reactions
Phosphoenolpyruvate => Pyruvate. ATP + Pyruvate <=> ADP + Phosphoenolpyruvate (R00200, EC 2.7.1.40). Catalysed by pyruvate kinase: ttuE (DSM107133_00660).
Pyruvate + Thiamin diphosphate => 2-(alpha-Hydroxyethyl)thiamine diphosphate. Pyruvate + Thiamin diphosphate <=> 2-(alpha-Hydroxyethyl)thiamine diphosphate + CO2 (R00014, EC 1.2.4.1). Catalysed by pyruvate dehydrogenase E1 component subunit beta: bfmBAB (DSM107133_01582); pyruvate dehydrogenase E1 component: aceE (DSM107133_03854).
2-(alpha-Hydroxyethyl)thiamine diphosphate + Enzyme N6-(lipoyl)lysine <=> [Dihydrolipoyllysine-residue acetyltransferase] S-acetyldihydrolipoyllysine + Thiamin diphosphate (R03270, EC 1.2.4.1). Catalysed by pyruvate dehydrogenase E1 component subunit beta: bfmBAB; pyruvate dehydrogenase E1 component: aceE.
Acetate => Acetyl-CoA. ATP + Acetate + CoA <=> AMP + Diphosphate + Acetyl-CoA (R00235, EC 6.2.1.1). Catalysed by acetyl-CoA synthetase: acsA_1 (DSM107133_01452), acsA_3 (DSM107133_02382).
Acetaldehyde <=> Acetate. Acetaldehyde + NADP+ + H2O <=> Acetate + NADPH + H+ (R00711, EC 1.2.1.-). Catalysed by aldehyde dehydrogenase: ald1_1 (DSM107133_03972), ald1_2 (DSM107133_04740).
Ethanol <=> Acetaldehyde. Ethanol + NAD+ <=> Acetaldehyde + NADH + H+ (R00754, EC 1.1.1.1). Catalysed by S-(hydroxymethyl)glutathione dehydrogenase / alcohol dehydrogenase: flhA_1 (DSM107133_00969).
D-Glucose 1-phosphate <=> alpha-D-Glucose 6-phosphate (R00959, EC 5.4.2.2). Catalysed by phosphoglucomutase: pgm (DSM107133_02040).
Ethanol <=> Acetaldehyde. Ethanol + 2 Ferricytochrome c <=> 2 Ferrocytochrome c + Acetaldehyde + 2 H+ (R05198, EC 1.1.2.8). Catalysed by alcohol dehydrogenase (cytochrome c): qedA (DSM107133_04452).

Name of this pathway: Glycolysis / Gluconeogenesis - Pseudosulfitobacter sp. DSM 107133
KEGG pathway psdm00010
Class: Metabolism > Carbohydrate metabolism

Glycolysis is the process of converting glucose into pyruvate and generating small amounts of ATP (energy) and NADH (reducing power). It is a central pathway that produces important precursor metabolites: six-carbon compounds of glucose-6P and fructose-6P and three-carbon compounds of glycerone-P, glyceraldehyde-3P, glycerate-3P, phosphoenolpyruvate, and pyruvate. Acetyl-CoA, another important precursor metabolite, is produced by oxidative decarboxylation of pyruvate. When the enzyme genes of this pathway are examined in completely sequenced genomes, the reaction steps of three-carbon compounds from glycerone-P to pyruvate form a conserved core module, which is found in almost all organisms and which sometimes contains operon structures in bacterial genomes. Gluconeogenesis is a synthesis pathway of glucose from noncarbohydrate precursors. It is essentially a reversal of glycolysis with minor variations of alternative paths.
